# Pyruvate metabolism - Oceanisphaera profunda
KEGG pathway opf00620
Organism: Oceanisphaera profunda (Prokaryotes > Bacteria > other Gammaproteobacteria > Oceanisphaera)
Genes are placed on KEGG's reference pathway by orthology. The organism may not use every step.
Class: Metabolism > Carbohydrate metabolism

[Pyruvate oxidation, pyruvate => acetyl-CoA (module M00307, complete in this genome)]
Step 1: Pyruvate + Thiamin diphosphate => 2-(alpha-Hydroxyethyl)thiamine diphosphate. Pyruvate + Thiamin diphosphate <=> 2-(alpha-Hydroxyethyl)thiamine diphosphate + CO2 (R00014, EC 1.2.4.1). Catalysed by pyruvate dehydrogenase E1 component: CBP31_04795.
Step 2: 2-(alpha-Hydroxyethyl)thiamine diphosphate + Enzyme N6-(lipoyl)lysine <=> [Dihydrolipoyllysine-residue acetyltransferase] S-acetyldihydrolipoyllysine + Thiamin diphosphate (R03270, EC 1.2.4.1). Catalysed by pyruvate dehydrogenase E1 component: CBP31_04795.
Step 3: [Dihydrolipoyllysine-residue acetyltransferase] S-acetyldihydrolipoyllysine <=> Acetyl-CoA + Enzyme N6-(dihydrolipoyl)lysine. Acetyl-CoA + Enzyme N6-(dihydrolipoyl)lysine <=> CoA + [Dihydrolipoyllysine-residue acetyltransferase] S-acetyldihydrolipoyllysine (R02569, EC 2.3.1.12). Catalysed by pyruvate dehydrogenase E2 component (dihydrolipoyllysine-residue acetyltransferase): aceF (CBP31_04790).
Alternative to steps 1-3: Pyruvate => Acetyl-CoA. Pyruvate + CoA + NAD+ <=> Acetyl-CoA + CO2 + NADH + H+ (R00209, EC 1.2.1.104). Catalysed by pyruvate dehydrogenase E1 component: CBP31_04795; dihydrolipoyl dehydrogenase: CBP31_04420, CBP31_04785; pyruvate dehydrogenase E2 component (dihydrolipoyllysine-residue acetyltransferase): aceF.
Step 4: Enzyme N6-(dihydrolipoyl)lysine <=> Enzyme N6-(lipoyl)lysine. Enzyme N6-(dihydrolipoyl)lysine + NAD+ <=> Enzyme N6-(lipoyl)lysine + NADH + H+ (R07618, EC 1.8.1.4). Catalysed by dihydrolipoyl dehydrogenase: CBP31_04420, CBP31_04785.

[Phosphate acetyltransferase-acetate kinase pathway, acetyl-CoA => acetate (module M00579, complete in this genome)]
Step 1: Acetyl-CoA <=> Acetyl phosphate. Acetyl-CoA + Orthophosphate <=> CoA + Acetyl phosphate (R00230, EC 2.3.1.8). Catalysed by phosphate acetyltransferase: CBP31_11530.
Step 2: Acetyl phosphate <=> Acetate. ATP + Acetate <=> ADP + Acetyl phosphate (R00315, EC 2.7.2.1). Catalysed by acetate kinase: CBP31_11535.

[CAM (Crassulacean acid metabolism), dark (module M00168, complete in this genome)]
Step 1: Phosphoenolpyruvate + CO2 => Oxaloacetate. Orthophosphate + Oxaloacetate <=> H2O + Phosphoenolpyruvate + CO2 (R00345, EC 4.1.1.31). Catalysed by phosphoenolpyruvate carboxylase: CBP31_08770.
Step 2: Oxaloacetate <=> (S)-Malate. (S)-Malate + NAD+ <=> Oxaloacetate + NADH + H+ (R00342, EC 1.1.1.37). Catalysed by malate dehydrogenase: CBP31_04680.

[Further reactions]
(S)-Malate <=> Pyruvate + CO2. (S)-Malate + NADP+ <=> Pyruvate + CO2 + NADPH + H+ (R00216, EC 1.1.1.40). Catalysed by malate dehydrogenase (oxaloacetate-decarboxylating)(NADP+): CBP31_06450.
Pyruvate <=> Phosphoenolpyruvate. ATP + Pyruvate + H2O <=> AMP + Phosphoenolpyruvate + Orthophosphate (R00199, EC 2.7.9.2). Catalysed by pyruvate, water dikinase: CBP31_01390.
Phosphoenolpyruvate => Pyruvate. ATP + Pyruvate <=> ADP + Phosphoenolpyruvate (R00200, EC 2.7.1.40). Catalysed by pyruvate kinase: CBP31_01335.
Acetate <=> Acetyl adenylate. ATP + Acetate <=> Diphosphate + Acetyl adenylate (R00316, EC 6.2.1.1). Catalysed by acetyl-CoA synthetase: CBP31_11720.
Acetyl adenylate <=> Acetyl-CoA. Acetyl adenylate + CoA <=> AMP + Acetyl-CoA (R00236, EC 6.2.1.1). Catalysed by acetyl-CoA synthetase: CBP31_11720.
Acetyl-CoA => Acetoacetyl-CoA. 2 Acetyl-CoA <=> CoA + Acetoacetyl-CoA (R00238, EC 2.3.1.9). Catalysed by acetyl-CoA C-acetyltransferase: CBP31_01820, CBP31_04645.
Acetyl-CoA => (S)-Malate. (S)-Malate + CoA <=> Acetyl-CoA + H2O + Glyoxylate (R00472, EC 2.3.3.9). Catalysed by malate synthase: CBP31_02730.
(S)-Malate <=> Pyruvate. (S)-Malate + NAD+ <=> Pyruvate + CO2 + NADH + H+ (R00214, EC 1.1.1.38). Catalysed by malate dehydrogenase (oxaloacetate-decarboxylating): CBP31_13935.
Acetyl-CoA => Malonyl-CoA. ATP + Acetyl-CoA + HCO3- <=> ADP + Orthophosphate + Malonyl-CoA (R00742, EC 6.4.1.2). Catalysed by acetyl-CoA carboxylase, biotin carboxylase subunit: CBP31_11705; acetyl-CoA carboxylase carboxyl transferase subunit alpha: CBP31_03165; acetyl-CoA carboxylase carboxyl transferase subunit beta: CBP31_14555; acetyl-CoA carboxylase biotin carboxyl carrier protein: CBP31_11710.
Acetyl-CoA => alpha-Isopropylmalate. alpha-Isopropylmalate + CoA <=> Acetyl-CoA + 3-Methyl-2-oxobutanoic acid + H2O (R01213, EC 2.3.3.13). Catalysed by 2-isopropylmalate synthase: CBP31_03065, CBP31_05525.
(R)-Lactate => Pyruvate. (R)-Lactate + Acceptor <=> Pyruvate + Reduced acceptor (R00297, EC 1.1.99.6). Catalysed by D-lactate dehydrogenase: CBP31_07450.
Oxaloacetate <=> Phosphoenolpyruvate. ATP + Oxaloacetate <=> ADP + Phosphoenolpyruvate + CO2 (R00341, EC 4.1.1.49). Catalysed by phosphoenolpyruvate carboxykinase (ATP): CBP31_08640.
Phosphoenolpyruvate => Pyruvate. Nucleoside triphosphate + Pyruvate <=> NDP + Phosphoenolpyruvate (R02320, EC 2.7.1.40). Catalysed by pyruvate kinase: CBP31_01335.
(S)-Malate <=> Fumarate. (S)-Malate <=> Fumarate + H2O (R01082, EC 4.2.1.2). Catalysed by fumarate hydratase, class I: CBP31_14965; fumarate hydratase, class II: aspA (CBP31_06690).
Ethanol <=> Acetaldehyde. Ethanol + NAD+ <=> Acetaldehyde + NADH + H+ (R00754, EC 1.1.1.1). Catalysed by S-(hydroxymethyl)glutathione dehydrogenase / alcohol dehydrogenase: CBP31_04325, CBP31_15015; alcohol dehydrogenase: CBP31_14020.
(R)-S-Lactoylglutathione => (R)-Lactate. (R)-S-Lactoylglutathione + H2O <=> Glutathione + (R)-Lactate (R01736, EC 3.1.2.6). Catalysed by hydroxyacylglutathione hydrolase: CBP31_12965, CBP31_14925.
(R)-S-Lactoylglutathione <=> Methylglyoxal. (R)-S-Lactoylglutathione <=> Glutathione + Methylglyoxal (R02530, EC 4.4.1.5). Catalysed by lactoylglutathione lyase: CBP31_01115.

[Other genes on the map]
CBP31_00250: isomerase/hydrolase [K29029; EC 5.3.2.2]

[Modules complete in this genome]
Phosphate acetyltransferase-acetate kinase pathway, acetyl-CoA => acetate (M00579)
CAM (Crassulacean acid metabolism), dark (M00168)
Pyruvate oxidation, pyruvate => acetyl-CoA (M00307)
